Enzyme classification > EC_2 transferases > EC_2.2 transferase transferring aldehyde or ketonic group
Eragrostis curvula, MapMan bin assignment (PLAZA 5.0)

Identifier: 50.2.2
Parent bin: Enzyme classification > EC_2 transferases

Genes assigned to this bin (2):
- EJB05_09202
- EJB05_09224
